Triacylglycerol degradation in Pongo abelii

Class: Glycerolipid metabolism. Proteins placed by automatic annotation (unreviewed entries).

Member: triacylglycerol lipase (EC 3.1.1.3); hormone-sensitive lipase (EC 3.1.1.79). Genes: LIPE (A0A8I5T228)
  a triacylglycerol + H2O = a diacylglycerol + a fatty acid + H(+) [RHEA:12044]
  1-(9Z-octadecenoyl)-glycerol + H2O = glycerol + (9Z)-octadecenoate + H(+) [RHEA:38487]
  1,2,3-tri-(9Z-octadecenoyl)-glycerol + H2O = di-(9Z)-octadecenoylglycerol + (9Z)-octadecenoate + H(+) [RHEA:38575]
  1,2-di-(9Z-octadecenoyl)-glycerol + (9Z)-octadecenoate + H(+) = 1,2,3-tri-(9Z-octadecenoyl)-glycerol + H2O [RHEA:38379]
  2-(9Z-octadecenoyl)-glycerol + H2O = glycerol + (9Z)-octadecenoate + H(+) [RHEA:38491]
  2-(5Z,8Z,11Z,14Z-eicosatetraenoyl)-glycerol + H2O = glycerol + (5Z,8Z,11Z,14Z)-eicosatetraenoate + H(+) [RHEA:26132]
  a monoacylglycerol + H2O = glycerol + a fatty acid + H(+) [RHEA:15245]
  all-trans-retinyl hexadecanoate + H2O = all-trans-retinol + hexadecanoate + H(+) [RHEA:13933]
  1,2-di-(9Z-octadecenoyl)-glycerol + H2O = (9Z-octadecenoyl)-glycerol + (9Z)-octadecenoate + H(+) [RHEA:38455]
  1,2-di-(9Z-octadecenoyl)-sn-glycerol + H2O = (9Z-octadecenoyl)-glycerol + (9Z)-octadecenoate + H(+) [RHEA:39935]
  a diacylglycerol + H2O = a monoacylglycerol + a fatty acid + H(+) [RHEA:32731]
  1,3-di-(9Z-octadecenoyl)-glycerol + H2O = 1-(9Z-octadecenoyl)-glycerol + (9Z)-octadecenoate + H(+) [RHEA:39939]
  cholesteryl (9Z-octadecenoate) + H2O = cholesterol + (9Z)-octadecenoate + H(+) [RHEA:33875]
  2,3-di-(9Z)-octadecenoyl-sn-glycerol + H2O = 2-(9Z-octadecenoyl)-glycerol + (9Z)-octadecenoate + H(+) [RHEA:38383]
  1,2-di-(9Z-octadecenoyl)-glycerol + H2O = 2-(9Z-octadecenoyl)-glycerol + (9Z)-octadecenoate + H(+) [RHEA:38659]
  1-O-hexadecyl-2-acetyl-sn-glycerol + H2O = 1-O-hexadecyl-sn-glycerol + acetate + H(+) [RHEA:38563]
Member: triacylglycerol lipase (EC 3.1.1.3); hormone-sensitive lipase (EC 3.1.1.79). Genes: LIPE (H2NZ11)
  a triacylglycerol + H2O = a diacylglycerol + a fatty acid + H(+) [RHEA:12044]
  1-(9Z-octadecenoyl)-glycerol + H2O = glycerol + (9Z)-octadecenoate + H(+) [RHEA:38487]
  1,2,3-tri-(9Z-octadecenoyl)-glycerol + H2O = di-(9Z)-octadecenoylglycerol + (9Z)-octadecenoate + H(+) [RHEA:38575]
  2-(9Z-octadecenoyl)-glycerol + H2O = glycerol + (9Z)-octadecenoate + H(+) [RHEA:38491]
  1,2-di-(9Z-octadecenoyl)-glycerol + (9Z)-octadecenoate + H(+) = 1,2,3-tri-(9Z-octadecenoyl)-glycerol + H2O [RHEA:38379]
  2-(5Z,8Z,11Z,14Z-eicosatetraenoyl)-glycerol + H2O = glycerol + (5Z,8Z,11Z,14Z)-eicosatetraenoate + H(+) [RHEA:26132]
  1,2-di-(9Z-octadecenoyl)-sn-glycerol + H2O = (9Z-octadecenoyl)-glycerol + (9Z)-octadecenoate + H(+) [RHEA:39935]
  1,3-di-(9Z-octadecenoyl)-glycerol + H2O = 1-(9Z-octadecenoyl)-glycerol + (9Z)-octadecenoate + H(+) [RHEA:39939]
  all-trans-retinyl hexadecanoate + H2O = all-trans-retinol + hexadecanoate + H(+) [RHEA:13933]
  2,3-di-(9Z)-octadecenoyl-sn-glycerol + H2O = 2-(9Z-octadecenoyl)-glycerol + (9Z)-octadecenoate + H(+) [RHEA:38383]
  1,2-di-(9Z-octadecenoyl)-glycerol + H2O = 2-(9Z-octadecenoyl)-glycerol + (9Z)-octadecenoate + H(+) [RHEA:38659]
  1,2-di-(9Z-octadecenoyl)-glycerol + H2O = (9Z-octadecenoyl)-glycerol + (9Z)-octadecenoate + H(+) [RHEA:38455]
  a diacylglycerol + H2O = a monoacylglycerol + a fatty acid + H(+) [RHEA:32731]
  1-O-hexadecyl-2-acetyl-sn-glycerol + H2O = 1-O-hexadecyl-sn-glycerol + acetate + H(+) [RHEA:38563]
  a monoacylglycerol + H2O = glycerol + a fatty acid + H(+) [RHEA:15245]
  cholesteryl (9Z-octadecenoate) + H2O = cholesterol + (9Z)-octadecenoate + H(+) [RHEA:33875]
